A KEGG organism pathway
Organism: Hordeum vulgare subsp. vulgare (domesticated barley) (Eukaryotes > Plants > Monocots > Grass family)
The steps and any description are KEGG's general ones. This genome's genes are matched to them by orthology.

[Genes]
* 123396501: transcription initiation factor TFIID subunit 2 [K03128]
* 123397827: transcription initiation factor TFIID subunit 10 [K03134]
* 123398503: transcription initiation factor TFIID subunit 8 [K14649]
* 123398837: transcription initiation factor TFIIA large subunit [K03122]
* 123400110: transcription initiation factor TFIIB [K03124]
* 123402301: transcription initiation factor TFIIE subunit beta [K03137]
* 123404452: transcription initiation factor TFIID subunit 12 [K03126]
* 123406354: transcription initiation factor TFIIH subunit 3 [K03143]
* 123406397: transcription initiation factor TFIID subunit 4 [K03129]
* 123407998: transcription initiation factor TFIID subunit 8 [K14649]
* 123408345: transcription initiation factor TFIIH subunit 1 [K03141]
* 123409804: transcription initiation factor TFIID subunit 7 [K03132]
* 123410311: transcription initiation factor TFIIE subunit alpha [K03136]
* 123410832: CDK-activating kinase assembly factor MAT1 [K10842]
* 123411364: transcription initiation factor TFIID subunit 10 [K03134]
* 123413167: transcription initiation factor TFIIB [K03124]
* 123413176: transcription initiation factor TFIIB [K03124]
* 123413186: transcription initiation factor TFIIB [K03124]
* 123413197: transcription initiation factor TFIIB [K03124]
* 123413427: transcription initiation factor TFIID subunit 1 [K03125; EC 2.3.1.48, 2.7.11.1]
* 123413429: transcription initiation factor TFIID subunit 1 [K03125; EC 2.3.1.48, 2.7.11.1]
* 123413582: transcription initiation factor TFIID subunit 5 [K03130]
* 123416943: transcription initiation factor TFIIB [K03124]
* 123424653: DNA excision repair protein ERCC-2 [K10844; EC 5.6.2.3]
* 123426387: transcription initiation factor TFIID subunit 13 [K03127]
* 123427211: transcription initiation factor TFIIH subunit 2 [K03142]
* 123428317: transcription initiation factor TFIIH subunit 4 [K03144]
* 123428806: transcription initiation factor TFIIB [K03124]
* 123428937: transcription initiation factor TFIIF subunit alpha [K03138]
* 123428974: transcription initiation factor TFIIA large subunit [K03122]
* 123429269: TATA-box-binding protein 1 isoform X1 [K03120]
* 123429699: transcription initiation factor TFIID subunit 9B [K03133]
* 123430921: transcription initiation factor TFIIB [K03124]
* 123438363: transcription initiation factor TFIIA small subunit [K03123]
* 123439544: TFIIH basal transcription factor complex TTD-A subunit [K10845]
* 123440312: transcription initiation factor TFIIF subunit beta [K03139; EC 5.6.2.-]
* 123440708: transcription initiation factor TFIIB [K03124]
* 123442050: transcription initiation factor TFIID subunit 9B [K03133]
* 123442074: transcription initiation factor TFIIB [K03124]
* 123442302: cyclin-dependent kinase 7 [K02202; EC 2.7.11.22, 2.7.11.23]
* 123442519: transcription initiation factor TFIIE subunit beta [K03137]
* 123442981: transcription initiation factor TFIIA small subunit [K03123]
* 123443979: transcription initiation factor TFIID subunit 7 [K03132]
* 123444112: transcription initiation factor TFIID subunit 11 [K03135]
* 123444160: DNA excision repair protein ERCC-3 [K10843; EC 5.6.2.4]
* 123444736: transcription initiation factor TFIID subunit 9B [K03133]
* 123444739: transcription initiation factor TFIID subunit 9B [K03133]
* 123444843: transcription initiation factor TFIID subunit 12 [K03126]
* 123444903: transcription initiation factor TFIID subunit 12 [K03126]
* 123445165: transcription initiation factor TFIIH subunit 1 [K03141]
* 123445413: transcription initiation factor TFIID subunit 9B [K03133]
* 123445630: transcription initiation factor TFIIE subunit alpha [K03136]
* 123445678: transcription initiation factor TFIIA small subunit [K03123]
* 123445680: transcription initiation factor TFIIA small subunit [K03123]
* 123445732: transcription initiation factor TFIID subunit 6 [K03131]
* 123446934: TATA-binding protein 2 isoform X1 [K03120]
* 123447530: TFIIH basal transcription factor complex TTD-A subunit [K10845]
* 123447597: transcription initiation factor TFIIF subunit beta [K03139; EC 5.6.2.-]
* 123447709: cyclin H [K06634]
* 123448440: transcription initiation factor TFIID subunit 4 [K03129]
* 123449141: transcription initiation factor TFIIF subunit alpha [K03138]
* 123449434: transcription initiation factor TFIIB [K03124]
* 123449595: transcription initiation factor TFIIE subunit beta [K03137]
* 123450588: transcription initiation factor TFIIA small subunit [K03123]
* 123452199: TATA-box-binding protein 2-like isoform X1 [K03120]

Name of this pathway: Basal transcription factors - Hordeum vulgare subsp. vulgare (domesticated barley)
KEGG pathway hvg03022
Class: Genetic Information Processing > Transcription

[Related pathways]
* RNA polymerase; Nucleotide excision repair
